# A6HPB6
Organism: Rattus norvegicus (translated from human by orthology)
Evidence: text mining, prediction, high-throughput screens or automatic expansion of pathway diagrams; not curated as such by hand
Identifier: A6HPB6

Text-mined or predicted regulation:
1. Cdk1 (Cyclin-dependent kinase 1) acts on A6HPB6 [NetworKIN; PMID 17570479]
2. Gsk3b acts on A6HPB6 [NetworKIN; PMID 17570479]
3. Mapk8 acts on A6HPB6 [NetworKIN; PMID 17570479]
4. Transcription factors without a cited paper, each regulates transcription of A6HPB6: A0A8I5ZMQ8, E2f4, Egr1, Esr1, Fos, Foxa1, Foxp1, Gata2, Gata3, Hnf4a [PAZAR, DoRothEA confidence D]; Prdm14 [ReMap, DoRothEA confidence D]; Rad21 [ENCODE-proximal]; Tfap2c [ARACNe-GTEx, PAZAR, DoRothEA confidence D]